Isopentenyl diphosphate biosynthesis via DXP pathway in Apilactobacillus bombintestini

Class: Isoprenoid biosynthesis. Proteins placed by automatic annotation (unreviewed entries).

Sub-pathway: isopentenyl diphosphate from 1-deoxy-D-xylulose 5-phosphate
Step 3 of 6: 4-(cytidine 5'-diphospho)-2-C-methyl-D-erythritol kinase (EC 2.7.1.148). Genes: ispE (D7I45_05515, A0A387ASK5)
  4-CDP-2-C-methyl-D-erythritol + ATP = 4-CDP-2-C-methyl-D-erythritol 2-phosphate + ADP + H(+) [RHEA:18437]
